Organism: Aegilops tauschii
Source: MapMan bin assignment (PLAZA 5.0)

Genes assigned to this bin (2):
- AET5Gv20741400
- AET7Gv20112900

MapMan bin: Cellular respiration > tricarboxylic acid cycle > succinate dehydrogenase complex > components > component SDH8
Identifier: 2.3.6.1.8
Parent bin: Cellular respiration > tricarboxylic acid cycle > succinate dehydrogenase complex > components
